Organism: Prasinoderma coloniale
Source: MapMan bin assignment (PLAZA 5.0)

CCB maturation system (3):
PRCOL_00002489, PRCOL_00002779, PRCOL_00003577

CCS maturation system (3):
PRCOL_00005002, PRCOL_00006006, PRCOL_00003752

Factor (1):
PRCOL_00004254

Factor (1):
PRCOL_00000692

MapMan bin: Photosynthesis > photophosphorylation > cytochrome b6/f complex > assembly
Identifier: 1.1.2.9
Parent bin: Photosynthesis > photophosphorylation > cytochrome b6/f complex
Child terms with annotated genes: Photosynthesis > photophosphorylation > cytochrome b6/f complex > assembly > CCB cytochrome b6 maturation system (system IV) (3); Photosynthesis > photophosphorylation > cytochrome b6/f complex > assembly > CCS cytochrome f/c6 maturation system (system II) (3); Photosynthesis > photophosphorylation > cytochrome b6/f complex > assembly > assembly factor (HCF164) (1); Photosynthesis > photophosphorylation > cytochrome b6/f complex > assembly > assembly factor (DAC) (1)
